Cobalamine/B12 biosynthesis in Oricola thermophila MEBiC13590

Genome GCF_013358405.1 (Alphaproteobacteria); 21 of 24 orthologous groups present.

- CysG, Uroporphyrinogen-III C-methyltransferase (COG0007; EC 2.1.1.107): HTY61_RS02470 (WP_175275306.1, 282 aa), HTY61_RS10405 (WP_175276724.1, 470 aa)
  uroporphyrinogen III + 2 S-adenosyl-L-methionine = precorrin-2 + 2 S-adenosyl-L-homocysteine + H(+)
- CobF, Precorrin-2 methylase (COG2243; EC 2.1.1.130): HTY61_RS02435 (WP_175278382.1, 246 aa)
  precorrin-2 + S-adenosyl-L-methionine = precorrin-3A + S-adenosyl-L-homocysteine + H(+)
- CobJ, Precorrin-3B methylase (COG1010; EC 2.1.1.131): HTY61_RS02440 (WP_175275300.1, 611 aa)
  precorrin-3B + S-adenosyl-L-methionine = precorrin-4 + S-adenosyl-L-homocysteine + 3 H(+)
- CobM, Precorrin-4 methylase (COG2875; EC 2.1.1.133;EC 2.1.1.271): HTY61_RS02445 (WP_175275301.1, 257 aa)
  precorrin-4 + S-adenosyl-L-methionine = precorrin-5 + S-adenosyl-L-homocysteine; Co-precorrin-4 + S-adenosyl-L-methionine = Co-precorrin-5A + S-adenosyl-L-homocysteine + H(+)
- CobK, Precorrin-6x reductase (COG2099; EC 1.3.1.54): HTY61_RS02460 (WP_175275304.1, 224 aa)
  precorrin-6B + NADP(+) = precorrin-6A + NADPH + 2 H(+)
- CobL, Precorrin-6B methylase 1 (COG2241; EC 2.1.1.132): HTY61_RS02430 (WP_175275299.1, 400 aa)
  precorrin-6B + 2 S-adenosyl-L-methionine = precorrin-8X + 2 S-adenosyl-L-homocysteine + CO2 + 3 H(+)
- CobL, Precorrin-6B methylase 2 (COG2242; EC 2.1.1.132): HTY61_RS02430 (WP_175275299.1, 400 aa)
  precorrin-6B + 2 S-adenosyl-L-methionine = precorrin-8X + 2 S-adenosyl-L-homocysteine + CO2 + 3 H(+)
- CobH, Precorrin-8X methylmutase CbiC/CobH (COG2082; EC 5.4.99.61): HTY61_RS02425 (WP_175275298.1, 209 aa)
  precorrin-8X + 3 H(+) = hydrogenobyrinate
- CobB, Cobyrinic acid a,c-diamide synthase (COG1797; EC 6.3.5.9;EC6.3.5.11): HTY61_RS02475 (WP_175275307.1, 433 aa)
  hydrogenobyrinate + 2 L-glutamine + 2 ATP + 2 H2O = hydrogenobyrinate a,c-diamide + 2 L-glutamate + 2 ADP + 2 phosphate + 2 H(+); cob(II)yrinate + 2 L-glutamine + 2 ATP + 2 H2O = cob(II)yrinate a,c diamide + 2 L-glutamate + 2 ADP + 2 phosphate + 2 H(+)
- CobN, Cobalamin biosynthesis protein CobN, Mg-chelatase (COG1429; EC 6.6.1.2): HTY61_RS02380 (WP_175275290.1, 1231 aa)
  hydrogenobyrinate a,c-diamide + Co(2+) + ATP + H2O = cob(II)yrinate a,c diamide + ADP + phosphate + 5 H(+)
- CobT2, Cobalamin biosynthesis cobaltochelatase CobT subunit (COG4547; EC 6.6.1.2): HTY61_RS17665 (WP_175278629.1, 635 aa)
  hydrogenobyrinate a,c-diamide + Co(2+) + ATP + H2O = cob(II)yrinate a,c diamide + ADP + phosphate + 5 H(+)
- BtuR, ATP:corrinoid adenosyltransferase (COG2109; EC 2.5.1.17): HTY61_RS02390 (WP_175275292.1, 208 aa)
  (1) 2 cob(II)alamin + reduced [electron-transfer flavoprotein] + 2 ATP = 2 adenosylcob(III)alamin + 2 triphosphate + oxidized [electron-transfer flavoprotein] + 3 H(+). (2) 2 cob(II)yrinate a,c diamide + reduced [electron-transfer flavoprotein] + 2 ATP = 2 adenosylcob(III)yrinate a,c-diamide + 2 triphosphate + oxidized [electron-transfer flavoprotein] + 3 H(+)
- PduO, Cob(II)alamin adenosyltransferase (COG2096; EC 2.5.1.17): HTY61_RS18435 (WP_175278180.1, 193 aa)
  (1) 2 cob(II)alamin + reduced [electron-transfer flavoprotein] + 2 ATP = 2 adenosylcob(III)alamin + 2 triphosphate + oxidized [electron-transfer flavoprotein] + 3 H(+). (2) 2 cob(II)yrinate a,c diamide + reduced [electron-transfer flavoprotein] + 2 ATP = 2 adenosylcob(III)yrinate a,c-diamide + 2 triphosphate + oxidized [electron-transfer flavoprotein] + 3 H(+)
- CobQ, Cobyric acid synthase (COG1492; EC 6.3.5.10): HTY61_RS02355 (WP_175275285.1, 487 aa)
  adenosylcob(III)yrinate a,c-diamide + 4 L-glutamine + 4 ATP + 4 H2O = adenosylcob(III)yrate + 4 L-glutamate + 4 ADP + 4 phosphate + 4 H(+)
- CbiB, Cobalamin biosynthesis protein CobD/CbiB (COG1270; EC 6.3.1.10): HTY61_RS02485 (WP_175275308.1, 327 aa)
  (1) (R)-1-aminopropan-2-yl phosphate + adenosylcob(III)yrate + ATP = adenosylcob(III)inamide phosphate + ADP + phosphate + H(+). (2) (R)-1-aminopropan-2-ol + adenosylcob(III)yrate + ATP = adenosylcob(III)inamide + ADP + phosphate + H(+)
- CobU, Adenosyl cobinamide kinase/adenosyl cobinamide phosphate guanylyltransferase (COG2087; EC 2.7.7.62;EC 2.7.1.156): HTY61_RS02365 (WP_175275287.1, 179 aa)
  adenosylcob(III)inamide phosphate + GTP + H(+) = adenosylcob(III)inamide-GDP + diphosphate; (1) adenosylcob(III)inamide + GTP = adenosylcob(III)inamide phosphate + GDP + H(+). (2) adenosylcob(III)inamide + ATP = adenosylcob(III)inamide phosphate + ADP + H(+)
- CobS, Cobalamin synthase CobS (adenosylcobinamide-GDP ribazoletransferase) (COG0368; EC 2.7.8.26): HTY61_RS03700 (WP_246272910.1, 231 aa)
  (1) alpha-ribazole + adenosylcob(III)inamide-GDP = adenosylcob(III)alamin + GMP + H(+). (2) alpha-ribazole 5'-phosphate + adenosylcob(III)inamide-GDP = adenosylcob(III)alamin 5'-phosphate + GMP + H(+)
- SirB, Sirohydrochlorin ferrochelatase (COG2138; EC 4.99.1.3): HTY61_RS02420 (WP_175275297.1, 376 aa)
  (1) Co-sirohydrochlorin + 2 H(+) = sirohydrochlorin + Co(2+). (2) Co-precorrin-2 + 3 H(+) = precorrin-2 + Co(2+)
- CbiG, Cobalt-precorrin 5A hydrolase (COG2073; EC 3.7.1.12): HTY61_RS02440 (WP_175275300.1, 611 aa)
  Co-precorrin-5A + H2O = Co-precorrin-5B + acetaldehyde + H(+)
- CbiD, Cobalt-precorrin-5B methyltransferase (COG1903; EC 2.1.1.195): HTY61_RS02465 (WP_175275305.1, 373 aa)
  Co-precorrin-5B + S-adenosyl-L-methionine = Co-precorrin-6A + S-adenosyl-L-homocysteine
- CobT, NaMN:DMB phosphoribosyltransferase (COG2038; EC 2.4.2.21): HTY61_RS03705 (WP_175275534.1, 341 aa)
  5,6-dimethylbenzimidazole + nicotinate beta-D-ribonucleotide = alpha-ribazole 5'-phosphate + nicotinate + H(+)
Not found in this genome: CobY (COG2266), CbiK (COG4822), CbiZ (COG1865)
